Organism: Gluconobacter aidae. Proteins placed by automatic annotation (unreviewed entries).

Sub-pathway: (S)-malate from fumarate
Step 1 of 1: fumarate hydratase (EC 4.2.1.2). Genes: fumC (GFJ39_04905, A0A7X1SRB8)
  (S)-malate = fumarate + H2O [RHEA:12460]

Sub-pathway: oxaloacetate from (S)-malate (quinone route)
Step 1 of 1: malate dehydrogenase (quinone) (EC 1.1.5.4). Genes: mqo (GFJ39_03685, A0A7X1SNK8)
  (S)-malate + a quinone = a quinol + oxaloacetate [RHEA:46012]

Sub-pathway: isocitrate from oxaloacetate
Step 1 of 2: citrate synthase (unknown stereospecificity) (EC 2.3.3.16); citrate (Si)-synthase (EC 2.3.3.1). Genes: GFJ39_03330 (A0A7X1SNX6)
  oxaloacetate + acetyl-CoA + H2O = citrate + CoA + H(+) [RHEA:16845]
Step 2 of 2: aconitate hydratase (EC 4.2.1.3); 2-methylisocitrate dehydratase (EC 4.2.1.99). Genes: acnA (GFJ39_09670, A0A7X1SSC3)
  citrate = D-threo-isocitrate [RHEA:10336]
  (2S,3R)-3-hydroxybutane-1,2,3-tricarboxylate = 2-methyl-cis-aconitate + H2O [RHEA:17941]

Pathway: tricarboxylic acid cycle (carbohydrate metabolism) in Gluconobacter aidae.
